XMP biosynthesis via salvage pathway in Desulfoluna spongiiphila

Class: Purine metabolism. Proteins placed by automatic annotation (unreviewed entries).

Other members. Genes: SAMN05216233_11969 (A0A1G5IEG1)
